Phospholipid metabolism in Bradyrhizobium shewense

Class: Lipid metabolism. Proteins placed by automatic annotation (unreviewed entries).

Member: acyl phosphate:glycerol-3-phosphate acyltransferase (EC 2.3.1.275). Genes: plsY (GA0061098_104221, A0A1C3XT71)
  an acyl phosphate + sn-glycerol 3-phosphate = a 1-acyl-sn-glycero-3-phosphate + phosphate [RHEA:34075]
Member: phosphate acyltransferase (EC 2.3.1.274). Genes: plsX (GA0061098_102041, A0A1C3XNM9)
  a fatty acyl-[ACP] + phosphate = an acyl phosphate + holo-[ACP] [RHEA:42292]
